Organism: Solanum lycopersicum

Receptors in cell-cell communication lists:
- K4BVM0: listed by PlantPhoneDB; from orthologs
- K4BYS7: listed by PlantPhoneDB; from orthologs
- K4CAK8: listed by PlantPhoneDB; from orthologs
- K4CTZ5: listed by PlantPhoneDB; from orthologs

Ligand: K4BF38